A KEGG organism pathway
Organism: Kribbella sp. CA-293567 (Prokaryotes > Bacteria > Actinomycetota > Kribbella)
Derived from the reference map by orthology, which does not show that the pathway is active here.
Only part of this genome's gene assignments is listed here.

[Reactions]
(2S)-Ethylmalonyl-CoA <=> (2R)-Ethylmalonyl-CoA (R09979, EC 5.1.99.1). Catalysed by methylmalonyl-CoA/ethylmalonyl-CoA epimerase: mce (OX958_11855).
(2R)-Ethylmalonyl-CoA <=> (2S)-Methylsuccinyl-CoA (R09292, EC 5.4.99.63). Catalysed by ethylmalonyl-CoA mutase: OX958_11650.
Propanoyl-CoA => (S)-Methylmalonyl-CoA. ATP + Propanoyl-CoA + HCO3- <=> ADP + Orthophosphate + (S)-Methylmalonyl-CoA (R01859, EC 6.4.1.3). Catalysed by acetyl-CoA/propionyl-CoA carboxylase carboxyl transferase subunit: OX958_23220; propionyl-CoA/long-chain acyl-CoA carboxylase carboxyl transferase subunit: OX958_29295.
(S)-Methylmalonyl-CoA => (R)-Methylmalonyl-CoA. (R)-Methylmalonyl-CoA <=> (S)-Methylmalonyl-CoA (R02765, EC 5.1.99.1). Catalysed by methylmalonyl-CoA/ethylmalonyl-CoA epimerase: mce.
Hydrogen peroxide => Oxygen. 2 Hydrogen peroxide <=> Oxygen + 2 H2O (R00009, EC 1.11.1.6). Catalysed by catalase: OX958_34410.
Glycine => Ammonia. Glycine + Tetrahydrofolate + NAD+ <=> 5,10-Methylenetetrahydrofolate + Ammonia + CO2 + NADH + H+ (R01221, EC 1.4.1.27). Catalysed by glycine cleavage system P protein (glycine dehydrogenase): gcvP (OX958_20150); dihydrolipoyl dehydrogenase: lpdA (OX958_18145), lpdA (OX958_22570); glycine cleavage system T protein (aminomethyltransferase): gcvT (OX958_22530), gcvT (OX958_31305); glycine cleavage system H protein: gcvH (OX958_20175), gcvH (OX958_31300), gcvH (OX958_33165).
Acetyl-CoA + Oxaloacetate <=> Citrate. Citrate + CoA <=> Acetyl-CoA + H2O + Oxaloacetate (R00351, EC 2.3.3.1). Catalysed by citrate synthase: OX958_07390, OX958_11915.
(S)-Malate <=> Glyoxylate. (S)-Malate + CoA <=> Acetyl-CoA + H2O + Glyoxylate (R00472, EC 2.3.3.9). Catalysed by malate synthase: aceB (OX958_33090).
Glyoxylate => 2-Hydroxy-3-oxopropanoate. 2 Glyoxylate <=> 2-Hydroxy-3-oxopropanoate + CO2 (R00013, EC 4.1.1.47). Catalysed by tartronate-semialdehyde synthase: gcl (OX958_14490).
Formate <=> CO2. Formate + NAD+ <=> H+ + CO2 + NADH (R00519, EC 1.17.1.9). Catalysed by formate dehydrogenase major subunit: fdhF (OX958_32980).
Formyl-CoA => Oxalyl-CoA + Formate. Formyl-CoA + Oxalate <=> Formate + Oxalyl-CoA (R07290, EC 2.8.3.16). Catalysed by formyl-CoA transferase: frc (OX958_25665).
2-Oxoglutarate + Glyoxylate => 2-Hydroxy-3-oxoadipate. 2-Hydroxy-3-oxoadipate + CO2 <=> 2-Oxoglutarate + Glyoxylate (R00474, EC 2.2.1.5). Catalysed by multifunctional 2-oxoglutarate metabolism enzyme: OX958_10625.
L-Glutamate => L-Glutamine. ATP + L-Glutamate + Ammonia <=> ADP + Orthophosphate + L-Glutamine (R00253, EC 6.3.1.2). Catalysed by glutamine synthetase: OX958_29910.

Name of this pathway: Glyoxylate and dicarboxylate metabolism - Kribbella sp. CA-293567
KEGG pathway kri00630
Class: Metabolism > Carbohydrate metabolism

[Modules complete in this genome]
Glycine cleavage system (M00621)
